Organism: Peromyscus maniculatus bairdii. Proteins placed by automatic annotation (unreviewed entries).

Sub-pathway: L-citrulline from L-ornithine and carbamoyl phosphate
Step 1 of 1: ornithine carbamoyltransferase (EC 2.1.3.3). Genes: Otc (A0A6I9LCW5)
  carbamoyl phosphate + L-ornithine = L-citrulline + phosphate + H(+) [RHEA:19513]

Sub-pathway: (N(omega)-L-arginino)succinate from L-aspartate and L-citrulline
Step 1 of 1: argininosuccinate synthase (EC 6.3.4.5). Genes: Ass1 (A0A6I9LGT2)
  L-citrulline + L-aspartate + ATP = 2-(N(omega)-L-arginino)succinate + AMP + diphosphate + H(+) [RHEA:10932]

Sub-pathway: L-arginine and fumarate from (N(omega)-L-arginino)succinate
Step 1 of 1: argininosuccinate lyase (EC 4.3.2.1). Genes: Asl (A0A6I9KV25)
  2-(N(omega)-L-arginino)succinate = fumarate + L-arginine [RHEA:24020]

Sub-pathway: L-ornithine and urea from L-arginine
Step 1 of 1: arginase (EC 3.5.3.1). Genes: Arg1 (A0A6I9LYG0), ENSPEMG00000009548.2 (A0A8C8TCD0)
  L-arginine + H2O = urea + L-ornithine [RHEA:20569]

Pathway: urea cycle (nitrogen metabolism) in Peromyscus maniculatus bairdii.
